Organism: Campylobacter devanensis. Proteins placed by automatic annotation (unreviewed entries).

Other members. Genes: pgpA (CIGN_1588, A0A1X9SU67)

Pathway: phosphatidylglycerol biosynthesis (phospholipid metabolism) in Campylobacter devanensis.
